Heme biosynthesis in Caldanaerobacter subterraneus sub tengcongensis MB4

Genome GCF_000007085.1 (Clostridia); 2 of 14 orthologous groups present.

- GlnS, Glutamyl-tRNA synthetase (COG0008; EC 6.1.1.17): TTE_RS04465 (WP_041587128.1, 480 aa), TTE_RS11065 (WP_011026361.1, 485 aa)
- HemN, Coproporphyrinogen III oxidase, SAM-dependent (COG0635; EC 1.3.98.3): TTE_RS04585 (WP_011025327.1, 375 aa)
Not found in this genome: HemA (COG0373), HemL (COG0001), HemB (COG0113), HemC (COG0181), HemD (COG1587), HemE (COG0407), HemF (COG0408), FldA (COG0716), HemY (COG1232), HemJ (COG1981), HemH (COG0276), CysG2 (COG1648)
